Organism: Breznakibacter xylanolyticus. Proteins placed by automatic annotation (unreviewed entries).

Sub-pathway: 7,8-dihydroneopterin triphosphate from GTP
Step 1 of 1: GTP cyclohydrolase I (EC 3.5.4.16). Genes: folE (LX69_00044, A0A2W7NM44)
  GTP + H2O = 7,8-dihydroneopterin 3'-triphosphate + formate + H(+) [RHEA:17473]

Pathway: 7,8-dihydroneopterin triphosphate biosynthesis (cofactor biosynthesis) in Breznakibacter xylanolyticus.
